Organism: Oryza sativa Kitaake
Source: MapMan bin assignment (PLAZA 5.0)

Genes assigned to this bin (1):
- OsKitaake03g230201

MapMan bin: RNA processing > RNA modification > mRNA methylation > adenosine N6-methylation > adenosine N6-methyltransferase complex > regulatory component VIR
Identifier: 16.5.8.1.1.4
Parent bin: RNA processing > RNA modification > mRNA methylation > adenosine N6-methylation > adenosine N6-methyltransferase complex
